Bacterial secretion system - Staphylococcus gallinarum
KEGG pathway sgai03070
Organism: Staphylococcus gallinarum (Prokaryotes > Bacteria > Bacilli > Staphylococcus)
Derived from the reference map by orthology, which does not show that the pathway is active here.
Only part of this genome's gene assignments is listed here.
Class: Environmental Information Processing > Membrane transport

Gram-negative bacteria secrete a wide range of proteins whose functions include biogenesis of organelles, such as pilli and flagella, nutrient acquisition, virulence, and efflux of drugs and other toxins. Six distinct secretion systems have been shown to mediate protein export through the inner and outer membranes of Gram-negative bacteria. These pathways are highly conserved throughout the Gram-negative bacterial species. In Gram-positive bacteria, secreted proteins are commonly translocated across the single membrane by the Sec pathway or the two-arginine (Tat) pathway.

## Genes
  secA (K3U27_01470): preprotein translocase subunit SecA [K03070; EC 7.4.2.8]
  secA2 (K3U27_13660): preprotein translocase subunit SecA [K03070; EC 7.4.2.8]
  secE (K3U27_00095): preprotein translocase subunit SecE [K03073]
  secG (K3U27_01955): preprotein translocase subunit SecG [K03075]
  secY (K3U27_09690): preprotein translocase subunit SecY [K03076]
  secY2 (K3U27_13680): preprotein translocase subunit SecY [K03076]
  ffh (K3U27_03705): signal recognition particle subunit SRP54 [K03106; EC 3.6.5.4]
  ftsY (K3U27_03695): fused signal recognition particle receptor [K03110]
  yajC (K3U27_05650): preprotein translocase subunit YajC [K03210]
  yidC (K3U27_08650): YidC/Oxa1 family membrane protein insertase [K03217]
  yidC (K3U27_12945): YidC/Oxa1 family membrane protein insertase [K03217]
  secDF (K3U27_05645): SecD/SecF fusion protein [K12257]
